One subsystem of EMBL GEMs Thioclava dalianensis DLFJ1 1, a genome-scale metabolic model of Thioclava dalianensis DLFJ1 1: 4 reactions and 2 genes.
The model file names no subsystems; reactions are grouped by the subsystem or pathway that their identifiers have in BiGG, VMH, KEGG or MetaCyc, so a group may be only a fragment of its pathway.

1. D Fructose 1 phosphate D glyceraldehyde 3 phosphate lyase, EC 4.1.2.13
   D-Fructose 1-phosphate ⇌ Dihydroxyacetone phosphate + D-Glyceraldehyde  (cytosol)

2. Mannose 1 phosphate guanylyltransferase, EC 2.7.7.13
   GTP + H+ + D-Mannose 1-phosphate → GDP-D-mannose + Diphosphate  (cytosol)
   Genes: WP_038064188.1

3. L-rhamnose transport via proton symport
   H+ [extracellular space] + L-Rhamnose [extracellular space] → H+ [cytosol] + L-Rhamnose [cytosol]

4. D sorbitol dehydrogenase  D fructose producing, EC 1.1.1.15
   NAD+ + D-Sorbitol → D-Fructose + H+ + NADH  (cytosol)
   Genes: WP_038067924.1

Subsystem: Fructose and mannose metabolism